MapMan bin: RNA processing > organelle machinery > RNA modification > C-to-U RNA editing > PPR-type RNA editing factor activities > RNA editing factor (DYW2)
Species: Solanum lycopersicum
Database: MapMan bin assignment (PLAZA 5.0)
Identifier: 16.11.3.3.4.18
Parent bin: RNA processing > organelle machinery > RNA modification > C-to-U RNA editing > PPR-type RNA editing factor activities

Genes assigned to this bin (3):
- LOC101243708 (pentatricopeptide repeat-containing protein)
- LOC101254312 (pentatricopeptide repeat-containing protein At2g15690, mitochondrial-like)
- LOC101266169 (pentatricopeptide repeat-containing protein At2g15690, mitochondrial)
